Organism: Spirodela polyrhiza
Source: MapMan bin assignment (MapMan store resource 545)

Genes assigned to this bin (1):
- spipo2g0012300

MapMan bin: Vesicle trafficking > multi-pathway trafficking regulation > clathrin coated vesicle (CCV) machinery > AP-1 trans-Golgi network cargo adaptor complex > large subunit beta (AP1/2B)
Identifier: 22.5.1.2.2
Parent bin: Vesicle trafficking > multi-pathway trafficking regulation > clathrin coated vesicle (CCV) machinery > AP-1 trans-Golgi network cargo adaptor complex
